Organism: Denitrovibrio acetiphilus DSM 12809. Proteins placed by automatic annotation (unreviewed entries).

Sub-pathway: AMP from IMP
Step 1 of 2: adenylosuccinate synthase (EC 6.3.4.4). Genes: purA (Dacet_2424, D4H3T4)
  IMP + L-aspartate + GTP = N(6)-(1,2-dicarboxyethyl)-AMP + GDP + phosphate + 2 H(+) [RHEA:15753]
Step 2 of 2: adenylosuccinate lyase (EC 4.3.2.2). Genes: Dacet_1378 (D4H7Z9)
  (2S)-2-[5-amino-1-(5-phospho-beta-D-ribosyl)imidazole-4-carboxamido]succinate = 5-amino-1-(5-phospho-beta-D-ribosyl)imidazole-4-carboxamide + fumarate [RHEA:23920]
  N(6)-(1,2-dicarboxyethyl)-AMP = fumarate + AMP [RHEA:16853]

Pathway: AMP biosynthesis via de novo pathway (purine metabolism) in Denitrovibrio acetiphilus DSM 12809.
